# Cyanoamino acid metabolism - Labilibaculum antarcticum
KEGG pathway mbas00460
Organism: Labilibaculum antarcticum (Prokaryotes > Bacteria > Bacteroidota > Labilibaculum)
The steps and any description are KEGG's general ones. This genome's genes are matched to them by orthology.
Class: Metabolism > Metabolism of other amino acids

[Reactions]
  L-Aspartate => L-Asparagine. ATP + L-Aspartate + Ammonia <=> AMP + Diphosphate + L-Asparagine (R00483, EC 6.3.1.1). Catalysed by aspartate--ammonia ligase: ALGA_3202.
  L-Asparagine => L-Aspartate. L-Asparagine + H2O <=> L-Aspartate + Ammonia (R00485, EC 3.5.1.1). Catalysed by L-asparaginase: ALGA_2215; L-asparaginase / beta-aspartyl-peptidase: ALGA_2890.
  3-Cyano-L-alanine => gamma-Glutamyl-beta-cyanoalanine. 3-Cyano-L-alanine + L-Glutamate <=> gamma-Glutamyl-beta-cyanoalanine + H2O (R03970, EC 2.3.2.2). Catalysed by gamma-glutamyltranspeptidase / glutathione hydrolase: ALGA_0198, ALGA_2334.
  3-Aminopropiononitrile => gamma-Glutamyl-beta-aminopropiononitrile. 3-Aminopropiononitrile + L-Glutamate <=> gamma-Glutamyl-beta-aminopropiononitrile + H2O (R03971, EC 2.3.2.2). Catalysed by gamma-glutamyltranspeptidase / glutathione hydrolase: ALGA_0198, ALGA_2334.
  Dhurrin => (S)-4-Hydroxymandelonitrile. Dhurrin + H2O <=> (S)-4-Hydroxymandelonitrile + beta-D-Glucose (R10035, EC 3.2.1.21). Catalysed by beta-glucosidase: ALGA_0072, ALGA_0092, ALGA_0924, ALGA_0927, ALGA_1266, ALGA_1464, ALGA_1736, ALGA_2499, ALGA_2730, ALGA_2731, ALGA_2779, ALGA_2875, ALGA_3571, ALGA_3572, ALGA_4286.
  Glycine <=> L-Serine. 5,10-Methylenetetrahydrofolate + Glycine + H2O <=> Tetrahydrofolate + L-Serine (R00945, EC 2.1.2.1). Catalysed by glycine hydroxymethyltransferase: ALGA_0845.
  Prunasin => Mandelonitrile. Prunasin + H2O <=> Mandelonitrile + D-Glucose (R02558, EC 3.2.1.21). Catalysed by beta-glucosidase: ALGA_0072, ALGA_0092, ALGA_0924, ALGA_0927, ALGA_1266, ALGA_1464, ALGA_1736, ALGA_2499, ALGA_2730, ALGA_2731, ALGA_2779, ALGA_2875, ALGA_3571, ALGA_3572, ALGA_4286.
  Amygdalin => Prunasin. Prunasin + D-Glucose <=> Amygdalin + H2O (R02985, EC 3.2.1.21). Catalysed by beta-glucosidase: ALGA_0072, ALGA_0092, ALGA_0924, ALGA_0927, ALGA_1266, ALGA_1464, ALGA_1736, ALGA_2499, ALGA_2730, ALGA_2731, ALGA_2779, ALGA_2875, ALGA_3571, ALGA_3572, ALGA_4286.
  Lotaustralin => (2R)-2-Hydroxy-2-methylbutanenitrile. Lotaustralin + H2O <=> (2R)-2-Hydroxy-2-methylbutanenitrile + beta-D-Glucose (R10039, EC 3.2.1.21). Catalysed by beta-glucosidase: ALGA_0072, ALGA_0092, ALGA_0924, ALGA_0927, ALGA_1266, ALGA_1464, ALGA_1736, ALGA_2499, ALGA_2730, ALGA_2731, ALGA_2779, ALGA_2875, ALGA_3571, ALGA_3572, ALGA_4286.
  Linamarin => Acetone cyanohydrin. Linamarin + H2O <=> Acetone cyanohydrin + beta-D-Glucose (R10040, EC 3.2.1.21). Catalysed by beta-glucosidase: ALGA_0072, ALGA_0092, ALGA_0924, ALGA_0927, ALGA_1266, ALGA_1464, ALGA_1736, ALGA_2499, ALGA_2730, ALGA_2731, ALGA_2779, ALGA_2875, ALGA_3571, ALGA_3572, ALGA_4286.
